Organism: Homo sapiens

Components:
1. ENPP7 (Ectonucleotide pyrophosphatase/phosphodiesterase family member 7, UniProt Q6UWV6)
2. OIT3 (Oncoprotein-induced transcript 3 protein, UniProt Q8WWZ8)
3. EPDR1 (Mammalian ependymin-related protein 1, UniProt Q9UM22)

hu.MAP: huMAP3_10184.1
Evidence: machine learning method evidence used in automatic assertion (ECO:0008004)

Complex: Predicted complex ENPP7-EPDR1-OIT3
Complex Portal accession: CPX-17729